MapMan bin: Lipid metabolism > lipid degradation > fatty acid degradation > alternative beta-oxidation > monofunctionial hydroxyacyl-CoA dehydrogenase
Species: Lupinus albus
Database: MapMan bin assignment (PLAZA 5.0)
Identifier: 5.7.3.3.2
Parent bin: Lipid metabolism > lipid degradation > fatty acid degradation > alternative beta-oxidation

Genes assigned to this bin (2):
- Lalb_Chr20g0117401
- Lalb_Chr15g0086081
